Organism: Lotus japonicus
Source: MapMan bin assignment (MapMan store resource 543)

Genes assigned to this bin (13):
lotjagi1g1v0002200, lotjagi1g1v0502800_lc, lotjagi1g1v0502900, lotjagi1g1v0544500, lotjagi1g1v0760400, lotjagi2g1v0303500, lotjagi2g1v0360500, lotjagi3g1v0162000, lotjagi5g1v0077300, lotjagi5g1v0245700, lotjagi5g1v0331400, lotjagi6g1v0029400, lotjagi6g1v0304500

MapMan bin: Protein homeostasis > ubiquitin-proteasome system > ubiquitin-fold protein conjugation > ubiquitin conjugation (ubiquitylation) > ubiquitin-ligase E3 activities > RING-domain E3 ligase activities > RING-v-class E3 ligase
Identifier: 19.2.2.1.4.3.4
Parent bin: Protein homeostasis > ubiquitin-proteasome system > ubiquitin-fold protein conjugation > ubiquitin conjugation (ubiquitylation) > ubiquitin-ligase E3 activities > RING-domain E3 ligase activities
